Multi-process regulation > phosphatidylinositol and inositol phosphate system > biosynthesis > inositol phosphate kinase activities > inositol polyphosphate kinase (ITPK)
Sorghum bicolor, MapMan bin assignment (PLAZA 5.0)

Identifier: 27.5.1.5.3
Parent bin: Multi-process regulation > phosphatidylinositol and inositol phosphate system > biosynthesis > inositol phosphate kinase activities

Genes assigned to this bin (5):
- LOC8056852 (inositol-tetrakisphosphate 1-kinase 2)
- LOC8059973 (inositol-tetrakisphosphate 1-kinase 3)
- LOC8055098 (inositol-tetrakisphosphate 1-kinase 1)
- LOC8084482 (inositol-tetrakisphosphate 1-kinase 4)
- LOC8055136 (inositol-tetrakisphosphate 1-kinase 1)
